Threonine biosynthesis in Halioglobus maricola IMCC14385

Genome GCF_009388985.1 (Gammaproteobacteria); 2 of 3 orthologous groups present.

- SrkA, Homoserine kinase (COG2334; EC 2.7.1.39): EY643_RS00515 (WP_152660361.1, 329 aa)
- ThrC, Threonine synthase (COG0498; EC 4.2.3.1): EY643_RS07530 (WP_152661622.1, 465 aa)
Not found in this genome: ThrB (COG0083)
